One subsystem of Gut microbiome atlas model msp_0942, a genome-scale metabolic model of Coriobacteriia bacterium CIM:MAG 1296 1 (metagenomic species pangenome msp_0942): 10 reactions.
The model file names no subsystems; reactions are grouped by the subsystem or pathway that their identifiers have in BiGG, VMH, KEGG or MetaCyc, so a group may be only a fragment of its pathway.

- H2O + GTP -> Formamidopyrimidine nucleoside triphosphate in the cytosol. GTP 7,8-8,9-dihydrolase (EC 3.5.4.16), no gene assigned.
- H2O + Formamidopyrimidine nucleoside triphosphate <-> Formate + H+ + 2,5-Diaminopyrimidine nucleoside triphosphate in the cytosol. Formamidopyrimidine nucleoside triphosphate 7,8-8,9-dihydrolase (EC 3.5.4.16), no gene assigned.
- 2,5-Diaminopyrimidine nucleoside triphosphate <-> 2,5-Diamino-6-(5'-triphosphoryl-3',4'-trihydroxy-2'-oxopentyl)- amino-4-oxopyrimidine in the cytosol. GTP 7,8-8,9-dihydrolase (EC 3.5.4.16, 6.-.-.-), no gene assigned.
- 2,5-Diamino-6-(5'-triphosphoryl-3',4'-trihydroxy-2'-oxopentyl)- amino-4-oxopyrimidine -> H2O + 7,8-Dihydroneopterin 3'-triphosphate in the cytosol. 2-Amino-4-hydroxy-6-(erythro-1,2,3-trihydroxypropyl) (EC 3.5.4.16), no gene assigned.
- 7,8-Dihydroneopterin 3'-triphosphate <-> H+ + Triphosphate + 6-Pyruvoyltetrahydropterin in the cytosol. 2-Amino-4-hydroxy-6-(erythro-1,2,3-trihydroxypropyl) (EC 4.2.3.12), no gene assigned.
- 3 H2O + 7,8-Dihydroneopterin 3'-triphosphate -> 3 Phosphate + 3 H+ + Dihydroneopterin in the cytosol. 2-Amino-4-hydroxy-6-(erythro-1,2,3-trihydroxypropyl) (EC 3.1.3.1), no gene assigned.
- ATP + L-Glutamate + Tetrahydrofolate -> ADP + Phosphate + H+ + THF-L-glutamate in the cytosol. Tetrahydrofolate:L-glutamate gamma-ligase (ADP-forming) (EC 6.3.2.17), no gene assigned.
- ABEE + 6-hydroxymethyl dihydropterin -> H2O + Dihydropteroate in the cytosol. 2-Amino-4-hydroxy-6-hydroxymethyl-7,8-dihydropteridine:4- (EC 2.5.1.15), no gene assigned.
- ATP + L-Glutamate + Dihydropteroate -> ADP + Phosphate + H+ + Dihydrofolate in the cytosol. 7,8-dihydropteroate:L-glutamate ligase (ADP-forming) (EC 6.3.2.12, 6.3.2.17), no gene assigned.
- ABEE + 2-Amino-4-hydroxy-6-hydroxymethyl-7-8-dihydropteridinediphosphate -> PPi + Dihydropteroate in the cytosol. 2-Amino-4-hydroxy-6-hydroxymethyl-7,8-dihydropteridine- (EC 2.5.1.15), no gene assigned.

Subsystem: Folate biosynthesis